L-lysine degradation via saccharopine pathway in Neolamprologus brichardi

Class: Amino-acid degradation. Proteins placed by automatic annotation (unreviewed entries).

Sub-pathway: glutaryl-CoA from L-lysine
Step 1 of 6: saccharopine dehydrogenase (NADP(+), L-lysine-forming) (EC 1.5.1.8); saccharopine dehydrogenase (NAD(+), L-glutamate-forming) (EC 1.5.1.9). Genes: ENSNBRG00000008166.1 (A0A3Q4MHN7)
  L-saccharopine + NADP(+) + H2O = L-lysine + 2-oxoglutarate + NADPH + H(+) [RHEA:19373]
  L-saccharopine + NAD(+) + H2O = (S)-2-amino-6-oxohexanoate + L-glutamate + NADH + H(+) [RHEA:24520]
Step 1 of 6: saccharopine dehydrogenase (NAD(+), L-glutamate-forming) (EC 1.5.1.9); saccharopine dehydrogenase (NADP(+), L-lysine-forming) (EC 1.5.1.8). Genes: ENSNBRG00000008166.1 (A0A3Q4GLW5)
  L-saccharopine + NAD(+) + H2O = (S)-2-amino-6-oxohexanoate + L-glutamate + NADH + H(+) [RHEA:24520]
  L-saccharopine + NADP(+) + H2O = L-lysine + 2-oxoglutarate + NADPH + H(+) [RHEA:19373]

Not placed at a step:
Other members. Genes: ENSNBRG00000003806.1 (A0A3Q4G7R9)
